Organism: Oryza brachyantha
Source: PlantRegMap (part 2 of 2)
Method: promoter motif matches that lie in conserved elements or pass the FunTFBS conservation filter

Targets with a motif in a conserved element, continued:
OB05G35340, OB01G47350, OB12G22830, OB04G20730, OB05G32620, OB04G21570, OB04G23420, OB05G27330, OB01G30430, OB02G22730, OB12G24190, OB01G44600, OB03G24310, OB05G11700, OB05G28020, OB01G51640, OB02G40340, OB11G11690, OB09G22260, OB05G11130, OB09G18150, OB05G31860, OB03G27160, OB03G16770, OB11G25210,
OB08G24420, OB09G27070, OB05G29070, OB11G20920, OB10G23470, OB02G33500, OB01G43620, OB04G26830, OB04G17370, OB01G44960, OB01G10260, OB04G22960, OB06G14380, OB01G28730, OB03G17680, OB04G26600, OB01G49580, OB03G41560, OB08G29190, OB05G16350, OB01G33250, OB05G31640, OB01G14890, OB08G20040, OB09G17750,
OB05G28640, OB01G32260, OB01G40130, OB03G38450, OB01G46120, OB01G52570, OB01G14930, OB05G24280, OB01G27090, OB01G18280, OB08G23200, OB02G32180, OB10G13580, OB09G15830, OB01G47550, OB10G22110, OB07G12740, OB06G25280, OB06G26520, OB05G24820, OB01G21280, OB05G30340, OB01G40260, OB07G32270, OB03G24100,
OB04G26430, OB03G26000, OB02G38010, OB07G24980, OB06G13150, OB04G32030, OB08G25610, OB08G22790, OB03G16780, OB01G52550, OB03G45490, OB05G26150, OB11G10640, OB01G17160, OB08G26710, OB06G24890, OB05G27010, OB02G31690, OB03G23860, OB11G11880, OB11G25180, OB01G36220, OB12G23410, OB06G24930, OB01G21700,
OB05G13860, OB03G27440, OB01G14830, OB05G19520, OB09G17080, OB12G18910, OB07G28340, OB04G17660, OB03G47500, OB06G11890, OB06G14110, OB04G28880, OB08G12390, OB08G21430, OB01G34690, OB08G29590, OB03G23010, OB04G19850, OB08G13560, OB04G35590, OB06G35430, OB07G29090, OB02G23610, OB05G31280, OB07G31430,
OB10G18600, OB05G32260, OB0040G10040, OB02G15950, OB11G20740, OB12G25740, OB10G24030, OB01G35540, OB05G26770, OB06G23680, OB10G17950, OB02G34900, OB02G17600, OB01G50460, OB02G11520, OB07G14380, OB08G10220, OB06G35040, OB01G34250, OB07G28180, OB10G15390, OB12G10950, OB05G34360, OB08G28230, OB10G22700,
OB01G19690, OB07G18710, OB03G14620, OB04G30360, OB06G23670, OB03G45480, OB04G35970, OB07G21040, OB03G21370, OB11G13080, OB01G53280, OB01G35770, OB06G28530, OB04G28540, OB07G32660, OB03G29460, OB07G31490, OB06G28130, OB01G22500, OB05G34700, OB04G22740, OB01G20030, OB01G17560, OB04G34750, OB02G32140,
OB11G21910, OB01G45610, OB01G35720, OB03G23400, OB01G15940, OB12G23680, OB12G11560, OB09G21530, OB10G11720, OB10G16000, OB08G29340, OB04G17180, OB06G24840, OB05G14050, OB01G18570, OB03G10080, OB02G37850, OB05G19600, OB06G15010, OB03G47830, OB12G17090, OB02G45050, OB08G13730, OB01G35270, OB12G21300,
OB02G12360, OB04G10470, OB03G43560, OB03G21460, OB11G10890, OB01G16410, OB04G32840, OB03G17330, OB09G16810, OB03G12880, OB12G16580, OB09G24430, OB05G10320, OB04G28180, OB07G18310, OB03G18320, OB03G41250, OB08G25670, OB05G28470, OB01G50780, EPlOBRG00000000899, OB10G16950, OB11G14610, OB01G42480, OB01G34940,
OB06G24670, OB07G24340, OB03G18790, OB07G24740, OB11G26500, OB09G17400, OB02G39740, OB07G29800, OB09G23710, OB08G18870, OB05G26630, OB07G21150, OB02G42430, OB09G26820, OB02G37340, OB03G26160, OB02G11560, OB11G17980, OB04G33850, OB06G18990, OB01G45640, OB03G12290, OB01G38140, OB02G30670, OB09G18340,
OB02G27800, EPlOBRG00000001467, OB01G44460, OB09G16730, OB02G18930, OB03G40780, OB09G10150, OB01G32440, OB02G28810, OB04G35400, OB09G17610, OB05G31850, OB12G26230, OB09G25650, OB08G27980, OB09G23810, OB06G22430, OB07G32640, OB01G50100, OB06G24090, OB06G25320, OB02G27750, OB02G12770, OB03G10220, OB03G24990,
OB03G25080, OB03G41530, OB08G11940, OB09G23420, OB04G18990, OB12G16980, OB02G35000, OB06G11200, OB05G23470, OB05G31440, OB01G47770, OB12G21570, OB02G10620, OB08G30730, OB01G54040, OB01G48740, OB03G20230, OB04G16540, OB07G15800, OB02G32030, OB06G31490, OB06G25950, OB01G17570, OB0081G10030, OB01G31280,
OB05G12180, OB08G23710, OB03G25690, OB03G15170, OB04G32870, OB03G23390, OB07G14120, OB11G26570, OB03G48550, OB04G26270, OB02G43430, OB04G26460, OB06G35470, OB04G35440, OB02G31250, OB11G12300, OB06G35250, OB03G46850, OB01G13540, OB04G33570, OB02G44020, OB05G14770, OB01G43070, OB08G25270, OB03G23420,
OB05G33240, OB02G35970, OB12G23330, OB07G15010, OB04G27380, OB09G24210, OB08G27570, OB10G26500, OB10G10150, OB03G32500, OB06G14060, OB02G13880, OB01G50080, OB07G29430, OB03G22180, OB02G33330, OB01G11650, OB01G30840, OB12G15930, OB03G40280, OB03G31350, OB07G17870, OB08G10780, OB05G11070, OB08G22230,
OB05G20270, OB06G32940, OB01G47960, OB03G47860, OB02G33680, OB09G19800, OB01G34640, OB03G37020, OB02G11960, OB05G33520, OB08G24310, OB06G33410, OB03G21710, OB01G42430, OB03G34230, OB08G24960, OB02G15690, OB05G10990, OB03G27730, OB06G26410, OB07G31860, OB03G41260, OB04G34270, OB07G18180, OB11G20420,
OB07G31370, OB03G19220, OB07G19730, OB01G54000, OB03G12500, OB06G26480, OB08G30530, OB05G19030, OB01G16960, OB01G19130, OB05G12230, EPlOBRG00000001375, OB03G11680, OB04G23170, OB03G12970, OB12G26940, OB04G28900, OB01G41000, OB08G13170, OB08G21350, OB03G10120, OB08G13840, OB05G32140, OB01G41320, OB03G28350,
OB11G18500, OB03G26710, OB02G25870, OB12G14680, OB07G10230, OB07G18740, OB08G18070, OB09G10680, OB04G23980, OB05G31500, OB08G30760, OB03G41850, OB09G18330, OB11G15950, OB06G17710, OB12G22300, OB01G48700, OB05G13300, OB06G15270, OB01G47110, OB01G18580, OB09G13450, OB07G31060, OB02G26770, OB10G25940,
OB03G38740, OB02G39640, OB04G26240, OB09G17890, OB06G14130, OB08G22330, OB12G10310, OB05G11410, OB09G14340, OB01G54010, OB08G19940, OB01G40500, OB01G32550, OB03G47040, OB03G42000, OB02G42660, OB05G12630, OB12G10460, OB08G11200, OB06G19380, OB02G41170, OB02G29820, OB02G19480, OB10G27080, OB12G17350,
OB04G27790, OB12G12610, OB04G35160, OB12G23170, OB03G35990, OB02G22780, OB03G37140, OB12G17750, OB09G16870, OB03G20050, OB08G15440, OB07G24540, OB04G27880, OB04G24960, OB06G14890, OB04G19460, OB02G10690, OB07G12130, OB10G14110, OB01G38660, OB03G43060, OB01G40770, TOP6A, OB11G25890, OB03G25100,
OB02G38680, OB03G24600, OB12G17360, OB05G29120, OB07G18070, OB02G10570, OB12G17620, OB10G20590, OB06G27920, OB08G17550, OB09G26710, OB08G26410, OB03G28640, OB07G13060, OB12G21910, OB03G37360, OB11G19770, OB_Ba0011H08.22, OB04G13960, OB02G27240, OB05G26420, OB02G42790, OB02G27660, OB07G15910, OB06G31120,
OB03G22950, OB01G11670, OB07G29850, OB12G23240, OB03G17400, OB10G25870, OB04G37800, OB08G10770, OB03G47950, OB02G12470, OB03G26660, OB08G24810, OB03G21740, OB03G18660, OB04G37170, OB05G34110, OB04G27620, OB02G14870, OB12G15000, OB02G12280, OB06G14250, OB05G30740, OB01G35940, OB10G26010, OB03G42200,
OB01G35190, OB12G13750, OB03G41570, OB01G19700, OB12G18980, OB05G29260, OB05G30590, OB03G48960, OB03G15160, OB02G27130, OB01G15660, OB03G40960, OB04G35240, OB10G11970, OB02G38780, OB02G13310, OB02G24630, OB02G26110, OB01G49960, OB01G22230, OB03G11860, EPlOBRG00000001493, OB01G44860, OB04G23330, OB07G25420,
OB03G46820, OB10G20170, OB12G23280, OB05G24450, OB01G47480, OB03G20620, OB09G19970, OB04G15300, OB05G14290, OB06G29460, OB10G19850, OB02G11730, OB02G28320, OB04G18600, OB03G33910, OB08G19980, OB01G51880, OB01G42140, OB05G29910, OB04G29930, OB06G10860, OB06G21870, OB11G19800, OB12G10550, OB03G37070,
OB05G27890, OB03G26390, OB01G50730, OB05G10870, OB04G27610, OB02G13750, OB01G54250, OB03G15270, OB04G37580, OB04G24970, OB08G21150, OB09G20770, OB04G13590, OB03G39120, OB09G24560, OB03G38330, OB02G27920, OB03G22160, OB06G33860, OB01G37720, OB08G25590, OB08G27540, OB02G27590, OB10G17440, OB01G21500,
OB03G17770, OB07G22630, OB04G29970, OB07G15650, OB04G23280, OB07G26770, OB02G17100, OB10G18870, OB01G34970, OB12G25330, OB03G21610, OB04G10360, OB03G16680, OB01G42390, OB03G16470, OB09G22120, OB11G12380, OB01G14600, OB03G21090, OB01G31940, OB06G19860, OB06G17600, OB12G11620, OB10G24950, OB02G27890,
OB02G43770, OB01G16900, OB02G30130, OB01G42080, OB08G13440, OB01G34930, OB03G45280, OB12G25280, OB03G45440, OB05G13560, OB02G22350, OB04G36530, OB04G21950, OB03G31210, OB02G21070, OB02G39190, OB12G22370, OB06G31250, OB02G39290, OB05G22320, OB11G28130, OB05G14970, OB08G23990, OB12G23590, OB01G33010,
OB01G30660, OB02G42420, OB05G18330, OB01G43690, OB01G49660, OB04G20880, OB04G31680, OB02G24530, OB06G19700, OB04G27050, OB01G41370, OB01G23310, OB01G52760, OB10G24080, OB09G15010, OB01G32840, OB01G38480, OB04G24060, OB11G16740, OB06G34100, OB11G25140, OB03G48710, OB10G26690, OB07G13160, OB01G42040,
OB04G17000, OB05G34320, OB08G19400, EPlOBRG00000001775, OB06G12350, OB03G27910, OB01G14750, OB02G34510, OB06G25960, OB06G33040, OB07G22520, OB05G35420, OB10G23980, OB01G36970, OB07G18020, OB03G24420, OB03G24610, OB02G23420, OB04G16020, OB01G50650, OB06G27730, OB02G29400, OB03G42280, OB02G43980, OB04G35220,
OB09G23660, OB09G18040, OB11G10250, OB05G29850, OB04G19180, OB08G24150, OB01G41010, OB06G26360, OB02G34210, OB11G21210, OB10G24740, OB02G39900, OB02G14830, OB02G43780, OB12G13260, OB09G17900, EPlOBRG00000000024, OB02G36640, OB04G14870, OB02G30570, OB01G28910, OB02G35790, OB02G31520, OB09G25840, OB02G28690,
OB02G16290, OB08G30700, OB06G21700, OB12G25270, OB01G11660, OB06G11580, OB08G29160, OB02G41780, OB11G22600, OB03G38620, OB05G30560, OB01G27720, OB05G23970, OB02G14490, OB01G44260, OB01G45730, OB01G54780, OB05G22890, OB03G48240, OB01G53270, OB04G24910, OB01G39790, OB09G15320, OB08G14820, OB03G24110,
OB02G17240, OB02G15400, OB03G47630, OB04G36800, OB06G18580, OB11G26310, OB03G10980, OB01G48270, OB0053G10030, OB12G16270, OB01G45710, OB06G33970, OB10G22820, OB09G24330, OB09G12320, OB02G11210, OB09G14350, OB10G18110, OB09G17120, OB06G16820, OB01G38970, OB08G16000, OB02G38520, OB02G40720, OB04G20970,
OB01G18530, OB02G16330, OB12G23860, OB09G24520, OB05G13330, OB12G21010, OB01G40750, OB03G13370, OB12G25310, OB01G48660, OB02G14170, OB03G11790, OB04G29520, OB03G22230, OB07G24080, OB03G34170, OB02G33140, OB07G10300, OB03G18450, OB03G46700, OB10G21340, OB08G12620, OB04G36510, OB10G13090, OB02G22080,
OB07G27320, OB03G41520, OB10G24810, OB07G30540, OB08G12040, OB11G23730, OB01G28550, OB08G21930, OB11G18200, OB07G13570, OB01G12910, OB01G19950, OB02G15620, OB05G10550, OB06G34480, OB01G34390, OB04G12180, OB03G43890, OB08G26150, OB01G42310, OB10G15950, OB08G28860, OB09G18840, OB05G32850, OB03G21810,
OB11G15030, OB01G31370, OB01G54660, OB11G16530, OB02G42710, OB01G42250, OB07G32780, OB08G26000, OB02G41360, OB02G33080, OB01G49270, OB05G26520, OB06G25980, OB0073G10030, OB08G29710, OB02G38450, OB01G23050, OB02G28900, OB01G38350, OB09G24350, OB03G26220, OB03G38140, OB12G15040, OB01G34960, OB11G14120,
OB11G26430, OB05G11760, OB03G11010, OB06G26930, OB06G33110, OB07G29070, OB01G50910, OB07G30300, OB03G16290, OB01G24430, OB09G18990, OB07G27360, OB07G24860, OB10G22920, OB09G17880, OB10G15360, OB04G24680, OB11G12460, OB01G33930, OB10G18450, OB04G35420, OB11G12240, OB04G21820, OB02G43620, OB12G19250,
OB01G44770, OB04G23670, OB03G10690, OB02G27980, OB05G28010, OB01G39840, OB05G33600, OB06G20470, OB07G26070, OB11G24650, OB03G28550, OB06G26400, OB07G14300, OB04G22200, OB02G20180, OB03G47990, OB04G17420, OB01G47780, OB03G39020, OB10G12050, OB04G17250, OB06G17010, OB10G23820, OB04G14440, OB07G27920,
OB01G16790, OB03G12010, OB01G24770, OB12G14100, OB02G16100, OB06G34780, OB05G14060, OB07G24840, OB08G12190, OB07G27870, OB10G21480, OB02G11890, OB11G10260, OB02G21150, OB03G29070, OB08G11060, OB02G32820, OB02G35410, OB03G39990, OB04G13410, OB01G49350, OB03G32330, OB03G34480, OB02G14100, OB03G40320,
OB03G26200, OB01G40070, OB03G46440, OB01G53150, OB07G30400, OB05G34160, OB04G31120, OB05G20720, OB11G13660, OB03G27300, OB11G23380, OB02G14410, OB01G16780, OB01G46890, OB07G19720, OB09G10290, OB03G42500, OB12G14180, OB07G19090, OB08G24560, OB05G25940, OB05G20180, OB04G25270, OB02G39730, OB11G22930,
OB10G26960, OB07G28440, OB02G33290, OB02G43050, OB02G24550, OB12G23870, OB04G33390, OB02G45230, OB09G23010, OB03G18970, OB09G14930, OB12G21390, OB08G13640, OB03G28370, OB11G25610, OB01G32490, OB03G16560, OB06G19660, OB07G12530, OB06G28390, OB06G12250, OB01G43200, OB01G17620, OB04G20750, OB09G11030,
OB04G12520, OB02G32570, OB01G20780, OB07G19030, OB07G10320, OB01G14650, OB01G51020, OB03G27380, OB04G27710, OB01G31990, OB09G24600, OB05G25510, OB02G38350, OB05G13540, OB02G21210, OB0131G10010, OB03G37640, OB07G28620, OB12G22770, OB04G18870, OB05G18240, OB09G18460, OB02G34940, OB02G35400, OB01G44830,
OB12G10250, OB01G26710, OB02G30300, OB05G33020, OB02G42940, OB12G20580, OB04G20940, OB06G18180, OB02G23440, OB09G19140, OB04G30740, OB01G42330, OB12G17760, OB04G26560, OB04G12820, OB01G19140, OB04G32800, OB12G13510, OB01G24510, OB05G19560, OB05G15790, OB03G13920, OB04G29600, OB01G24070, OB05G32480,
OB01G38010, OB06G17350, OB02G35890, OB05G32930, OB01G24520, OB06G33620, OB03G17310, OB07G13430, EPlOBRG00000001576, OB10G23240, OB02G37640, OB03G10030, OB09G23440, OB12G14750, OB07G13030, OB01G18430, OB12G26110, OB01G44390, OB05G22400, OB02G18530, OB03G29660, OB10G14580, OB04G35530, OB06G25620, OB05G31750,
OB05G24640, OB01G20170, OB04G23740, OB01G38230, OB12G25190, OB02G28310, OB03G43670, OB10G17000, OB06G14790, OB12G18860, OB03G16720, OB08G17950, OB10G25650, OB04G24860, OB02G39790, OB03G43680, OB04G28840, OB02G12950, OB03G10370, OB03G18780, OB09G16100, OB01G43890, OB04G21910, OB01G47620, OB02G42650,
OB03G45910, OB04G26060, OB12G14710, OB12G21360, OB07G10830, OB07G18880, OB05G31170, OB01G22160, OB04G36140, OB03G40700, OB07G31180, OB01G36160, OB06G12540, OB09G19660, OB06G15250, OB03G42700, OB12G13020, OB01G48860, OB03G17470, OB03G28660, OB07G19880, OB05G23310, OB06G20100, OB07G19440, OB06G34770,
OB01G51650, OB03G46400, OB05G28170, OB03G11580, OB04G26510, OB03G16330, OB02G45090, OB08G20070, OB08G21830, OB11G27870, OB06G31780, OB01G16940, OB05G24310, OB10G19960, OB01G32130, OB02G25820, OB03G46320, OB0041G10020, OB10G25970, OB01G16230, OB08G11420, OB0049G10070, OB03G15420, OB06G26710, OB06G13890,
OB01G19380, OB04G23350, OB05G25790, OB01G35340, OB09G22920, OB03G10240, OB07G15060, OB02G43370, OB08G28400, OB07G20180, OB01G49930, OB01G36850, OB01G33760, OB03G14070, OB0043G10040, OB04G13910, OB02G17410, OB08G14970, OB02G45340, OB01G26590, OB05G22840, OB05G17910, OB01G38840, OB01G50120, OB02G29130,
OB01G36790, OB07G18370, OB08G26140, OB03G35500, OB02G12260, OB08G14230, OB03G47920, OB07G15530, OB01G13910, OB03G19170, OB08G28480, OB02G12080, OB04G23570, OB07G24590, OB03G33820, OB01G45380, OB02G27060, OB01G34000, OB08G17100, OB03G32630, OB01G44940, OB02G40200, OB08G11090, OB04G10280, OB03G15390,
OB12G16190, OB06G33360, OB01G51590, OB10G22060, OB06G12370, OB03G44990, OB04G20410, OB01G19620, EPlOBRG00000001721, OB09G16400, OB02G14660, OB02G45060, OB06G16420, OB06G14920, OB02G36230, OB05G21250, OB06G16070, OB02G29340, OB04G30130, OB12G14240, OB05G30710, OB03G32250, OB02G20350, OB10G17640, OB01G31760,
OB06G28340, OB09G19270, OB05G21930, OB06G35740, OB05G25050, OB04G15830, OB09G15260, OB03G15730, OB12G26150, OB04G22460, OB02G24020, OB02G31590, OB03G21120, OB12G15010, OB01G19000, OB01G21930, OB10G11850, OB01G20140, OB01G10290, OB08G27020, OB03G28990, OB12G15560, OB08G14490, OB06G30190, OB06G16280,
OB01G14290, OB05G13730, OB01G50190, OB07G13140, OB08G24220, OB08G14830, OB10G19550, OB02G17260, OB03G38250, OB05G33130, OB05G27920, OB05G33290, OB01G49650, OB05G26310, OB03G41770, OB02G18470, OB11G20480, OB05G17150, OB02G38910, OB0216G10030, OB03G41190, OB01G48490, OB10G22890, OB08G19800, OB07G30720,
OB02G23320, OB03G10260, OB01G28440, OB06G13640, OB09G18480, OB01G45860, OB09G15740, OB08G27690, OB02G31020, OB07G13840, OB12G12110, OB04G34620, OB02G45070, OB04G36840, OB08G25190, OB03G14790, OB05G25580, OB05G10350, OB05G22070, OB07G32770, OB01G53030, OB12G13530, OB06G10490, OB06G23580, OB01G32170,
OB05G14350, OB08G25180, OB01G50240, OB03G13820, OB04G37390, OB01G36390, OB04G29590, OB01G15310, OB01G53740, OB04G29390, OB05G22430, OB02G44150, OB03G33250, OB03G25540, OB01G32370, OB11G17050, OB03G29610, OB04G17170, OB09G18610, OB02G31330, OB01G55050, OB07G27490, OB04G27800, OB01G46950, OB05G27260,
OB04G27570, EPlOBRG00000001334, OB01G19100, OB12G20380, OB11G22590, OB08G12910, OB11G23060, OB03G25320, OB02G37350, OB06G15420, OB05G20690, OB07G16520, OB09G14090, OB01G45630, OB01G44890, OB03G44070, OB08G24020, OB05G12610, OB10G24330, OB03G35000, OB04G23660, OB09G25220, OB01G11200, OB07G32250, OB02G32400,
OB03G11310, OB01G44610, OB03G24710, OB02G38960, OB04G30590, OB06G17520, OB01G10440, OB07G21170, OB01G39590, OB02G10640, OB01G29090, OB04G19340, OB10G26670, OB03G19540, OB02G22890, OB06G35380, OB07G26590, OB01G45320, OB04G29080, OB02G44960, OB03G36640, OB08G16190, OB09G21650, OB10G22540, OB05G12090,
OB09G26890, OB03G26740, OB02G33780, OB08G23450, OB02G18670, OB05G33610, OB07G26100, OB01G44780, OB11G26900, OB01G13560, OB0054G10060, OB02G28370, OB01G16310, OB01G50970, OB03G43200, OB01G43170, OB03G28770, OB02G41560, OB07G12960, OB02G29580, OB08G13850, OB03G46110, OB04G16450, OB07G30520, OB01G36270,
OB01G32030, OB03G17050, OB04G28530, OB02G35260, OB08G29180, OB06G20640, OB01G22840, OB08G27310, OB08G29030, OB06G16410, OB04G33450, OB01G31470, OB04G33060, OB10G17230, OB02G33630, OB03G42060, OB02G19720, OB12G12580, OB07G25250, OB01G26660, OB02G35230, OB04G30030, OB01G41130, OB04G34730, OB04G28750,
OB09G25900, OB08G26940, OB02G40290, OB07G25070, OB02G38390, OB06G35170, OB06G33720, OB02G28300, OB04G29190, OB03G47330, OB07G15840, OB12G16790, OB04G37110, OB02G17760, OB07G29250, OB07G32560, OB02G23500, OB01G16400, OB01G30310, OB07G32000, OB06G19040, OB03G20600, OB06G28850, OB01G31540, OB09G10690,
OB04G27730, OB08G15460, OB04G25400, OB05G33090, OB12G26740, OB01G51540, OB05G20740, OB11G10520, OB09G19610, OB08G14960, OB05G29130, OB04G21390, OB01G14420, OB09G19980, OB08G26630, OB01G42690, OB11G16360, OB12G13300, OB07G32480, OB04G33080, OB12G16970, OB04G25880, OB04G29990, OB01G38780, OB12G13420,
OB01G14100, OB06G12680, OB03G10700, OB01G44970, OB0066G10070, OB05G32880, OB02G24520, OB10G22990, OB03G45150, OB09G24130, OB03G35270, OB08G30860, OB01G47450, OB06G15660, OB03G38030, OB01G32600, OB06G33300, OB01G18640, OB02G17660, OB09G14680, OB10G19530, OB02G38000, OB01G13590, OB02G28050, OB11G20900,
OB11G10200, OB01G34520, OB06G20860, OB03G17920, OB12G23520, OB04G36100, OB03G10850, OB12G14980, OB02G40410, OB01G29260, OB06G11450, OB03G14970, OB02G38610, OB05G24460, OB01G31300, OB01G14070, OB02G15150, OB01G20360, OB06G20120, OB03G42270, OB11G10630, OB04G29000, OB01G32700, OB07G12420, OB07G28810,
OB08G29150, OB01G39370, OB04G16080, OB01G19600, OB04G22430, OB10G22810, OB11G18150, OB04G23090, OB07G12630, OB02G37880, OB01G49910, OB02G44940, OB04G16330, OB02G31530, OB04G31800, OB10G18380, OB01G12130, OB01G46870, OB12G17650, OB05G29020, OB04G12630, OB02G37440, OB07G27090, OB03G30950, OB08G30410,
OB09G20020, OB01G23320, OB10G22580, OB04G33420, OB07G17800, OB01G34050, OB06G30170, OB04G10560, OB11G12040, OB06G19230, OB01G46280, OB05G27820, OB07G13400, OB02G35080, OB06G33690, OB06G15870, OB04G28510, OB04G35040, OB03G14190, OB03G42160, OB03G20250, OB08G11930, OB02G35620, OB01G14640, OB06G24110,
OB02G23400, OB06G15720, OB09G21830, OB10G13150, OB04G28210, OB06G32900, OB03G35700, OB12G10470, OB02G42770, OB03G12670, OB09G25960, OB01G45100, OB06G35980, OB05G16230, OB05G30050, OB06G14770, OB12G22510, OB08G16300, OB01G14230, OB01G29320, OB05G10160, OB05G27660, OB01G47560, OB03G37820, OB01G48170,
OB01G14950, OB01G38330, OB12G21850, OB01G53350, OB05G25900, OB03G19130, OB03G28800, OB01G18090, OB02G23680, OB11G22070, OB02G45450, OB02G43740, OB05G24560, OB03G44400, OB07G18040, OB01G45060, OB05G32000, OB03G43760, OB02G16110, OB06G24210, OB11G26330, OB08G26430, OB04G22750, OB01G29130, OB07G24410,
OB08G12160, OB02G18910, OB03G24930, OB05G19800, OB02G32410, OB03G44250, OB10G19560, OB05G33190, OB01G22880, OB03G15760, OB10G25760, OB03G17450, OB05G25210, OB06G36020, OB02G24010, OB05G17960, OB03G21160, OB02G35650, OB06G20930, OB11G13800, OB07G25760, OB05G14410, OB06G29020, OB02G27290, OB09G23540,
OB11G26820, OB01G35330, OB10G25010, OB02G45350, OB03G40520, OB02G39530, OB10G13170, OB11G11790, OB08G20160, OB08G26220, OB01G33580, OB03G10710, OB01G45080, OB02G28010, OB01G50830, OB08G23090, OB05G32600, OB01G12930, OB11G18980, OB05G13740, OB05G34390, OB02G19620, OB04G36310, OB02G29030, OB03G18640,
OB08G21260, OB03G11140, OB08G22040, OB03G25090, OB01G10100, OB02G45460, OB01G47680, OB07G29860, OB04G26670, OB01G19300, OB03G42140, OB12G13640, OB01G11730, OB07G22820, OB01G15480, OB07G30510, OB03G41860, OB01G40800, OB05G22140, OB03G41600, OB05G10960, OB03G15880, OB08G13140, OB10G13460, OB02G29000,
OB05G31040, OB01G40600, OB02G39500, OB03G24460, OB08G29220, OB03G15250, OB06G17790, OB01G38540, OB06G33370, OB01G44540, OB01G41810, OB01G15900, OB01G41520, OB03G35670, OB02G34630, OB12G16230, OB07G14050, OB08G27910, OB06G25330, OB01G36000, OB01G41330, OB05G14020, OB02G38740, OB07G30610, OB10G21420,
OB12G22940, OB03G14910, OB02G37070, OB04G24380, OB06G27820, OB08G22980, OB01G45870, OB09G18950, OB01G45560, OB10G11610, OB09G20010, OB01G32720, OB06G12030, OB04G25460, OB11G23480, OB02G31570, OB01G40300, OB01G49040, OB04G24100, OB01G22040, OB01G16160, OB02G31080, OB02G43840, OB08G27680, OB02G42640,
OB01G35380, OB09G22900, OB05G14450, OB06G18360, EPlOBRG00000001479, OB02G37600, OB04G22090, OB08G26400, OB01G50330, OB03G24130, OB01G17430, OB10G17580, OB03G27200, OB04G36360, OB02G38950, OB01G18020, OB02G10760, OB03G22150, OB08G22420, OB03G28820, OB06G35550, EPlOBRG00000001529, OB12G17060, OB08G10230, OB09G13290,
OB03G14990, OB05G29820, OB03G22390, OB09G17600, OB02G40190, OB08G19530, EPlOBRG00000001346, OB02G10830, OB12G26930, OB05G30490, EPlOBRG00000001092, OB03G47650, OB01G13100, OB04G27150, OB04G21850, OB12G25690, OB03G18570, OB01G31440, OB01G15080, EPlOBRG00000002105, OB02G36210, OB08G30340, OB0055G10060, OB04G34220, OB12G20750,
OB09G21680, OB01G29300, OB06G17930, OB11G24500, OB01G42520, OB04G36430, OB02G16950, OB07G10670, OB01G17050, OB09G13690, OB01G17750, OB04G36090, OB0079G10040, OB08G18280, OB12G14470, OB01G52030, OB03G40160, OB04G31650, OB01G44280, OB01G11830, OB05G35630, OB05G22040, OB08G23080, OB09G16560, OB08G29310,
OB04G27970, OB02G15260, OB09G20390, OB11G13780, OB10G17790, OB02G30590, OB11G23140, OB02G31260, OB08G11920, OB02G18390, OB12G16400, OB03G27760, OB06G28770, OB03G23810, OB06G12690, OB01G36060, OB10G12370, OB03G40990, OB06G19190, OB04G29130, OB01G30340, OB01G32420, OB01G16090, OB05G16510, OB03G16750,
OB03G41550, OB09G25850, OB03G15370, OB12G11540, OB09G24450, OB06G18190, OB05G21300, OB10G17170, OB06G11230, OB08G15940, OB07G27100, OB10G18930, OB05G16520, OB03G27950, OB10G24060, OB08G13340, OB07G11330, OB10G22260, OB01G50130, OB01G36770, OB04G30920, OB09G21600, OB05G31870, OB08G21570, OB08G28220,
OB07G24780, OB08G10260, OB02G17880, OB02G33640, OB12G14940, OB11G10690, OB08G21020, OB12G11670, OB06G10760, OB03G46490, OB09G18750, OB06G16010, OB01G25190, OB06G27390, OB09G24680, OB09G24690, OB09G15290, OB04G33460, OB06G23840, OB01G53400, OB07G30680, OB12G22850, OB04G29620, OB02G38640, OB01G39550,
OB05G32890, OB01G29170, OB04G20060, OB09G20850, OB08G26520, OB01G41910, OB08G20150, OB04G30930, OB04G33250, OB12G23700, OB05G16370, OB05G29270, OB07G26290, OB01G10310, OB12G23620, OB03G45190, OB09G19100, OB04G25500, OB09G20190, OB02G36130, OB04G36210, OB05G11050, OB04G20220, OB10G23390, OB12G19970,
OB11G11950, OB05G14750, OB05G11850, OB12G22380, OB0180G10050, OB01G46600, OB01G51850, OB05G11880, OB01G54430, OB07G21080, OB01G39270, OB03G20090, OB03G24320, OB01G36140, OB12G24860, OB03G45240, OB01G11610, OB09G22380, OB10G23990, OB07G14340, OB03G30040, OB04G25920, OB03G22220, OB06G21630, OB11G25100,
OB08G27030, OB01G37620, OB11G13120, OB01G16580, OB01G30470, OB12G14730, OB10G15540, OB02G43200, OB05G25480, OB08G14670, OB06G18030, OB03G48950, OB04G36660, OB06G31980, OB06G31000, OB05G20610, OB04G19450, OB01G43700, OB06G31160, OB03G20840, OB04G24670, OB08G28410, OB01G11340, OB01G49480, OB06G30370,
OB08G13860, OB02G17940, OB05G32300, OB03G21670, OB07G22040, OB05G31430, OB04G29340, OB06G22440, OB03G16600, OB01G49920, OB01G32290, OB11G23430, OB08G25100, OB12G10040, OB03G26080, OB09G16720, OB08G25640, OB03G45700, OB02G41070, OB02G39060, OB03G42190, OB01G37420, OB01G35200, OB07G31700, OB12G13340,
OB04G23010, OB09G16440, OB03G48390, EPlOBRG00000001982, OB08G27070, OB02G10400, OB01G25610, OB10G26110, OB02G23210, OB05G12280, OB01G38770, OB02G22720, OB01G49530, OB01G39620, OB05G31760, OB11G21880, OB03G47840, OB01G16430, OB03G22120, OB10G16450, OB02G34910, OB04G15540, OB08G14360, OB04G15880, OB06G14840,
OB09G18240, OB02G24470, OB02G40470, OB10G21450, OB03G19320, OB03G19940, OB11G24340, OB12G19960, OB03G45160, OB07G30420, OB05G24990, OB08G19430, OB02G28960, OB03G10500, OB02G40280, OB02G39490, OB01G45220, OB11G21580, OB02G26200, OB10G24100, OB11G14530, OB01G36260, OB09G15640, OB01G22520, OB04G29720,
OB02G12420, OB0042G10020, OB02G28280, OB01G21780, OB04G27180, OB0149G10010, OB05G20010, OB02G36300, OB11G23820, OB01G38920, OB09G24280, OB06G34710, OB05G31270, OB10G20580, OB05G31710, OB01G47630, OB02G15200, OB08G14310, OB01G41870, OB03G32440, OB01G22890, OB02G27990, OB05G26900, OB12G11610, OB10G11770,
OB01G41090, OB03G39780, OB06G34470, OB01G49060, OB08G10810, OB01G49130, OB01G47600, OB12G13350, OB02G10230, OB02G24810, OB02G35500, OB04G22590, OB04G31010, OB02G14370, OB07G17440, OB04G34030, OB02G38660, OB03G23310, OB01G34150, OB03G28970, OB01G17300, OB01G22260, OB03G41740, OB01G12090, OB03G12330,
OB03G32650, OB05G25140, OB10G11250, OB04G19790, OB07G22130, OB04G21540, OB04G12360, OB10G24230, OB02G32060, OB04G12980, OB03G24840, OB07G14410, OB04G23960, OB05G32120, OB01G26410, OB08G16650, OB01G19660, OB12G12800, OB02G41400, OB01G43660, OB07G25350, OB02G42960, OB11G26880, OB03G37100, OB09G26870,
OB09G22720, OB09G11040, OB01G47870, OB09G20420, OB07G19750, OB04G26440, OB10G23150, OB03G28150, OB03G23760, OB03G31590, OB10G24470, OB03G16610, OB06G14780, OB04G36720, OB09G22060, OB03G21770, OB08G12920, OB12G24960, OB09G12770, OB12G25560, OB04G23110, OB08G14950, OB10G24690, OB07G24910, OB0037G10170,
OB06G23420, OB03G27150, OB01G33690, OB03G13540, OB01G14250, OB02G38420, OB10G17650, OB04G10200, OB04G18660, OB10G20620, OB02G33660, OB01G23650, OB11G18970, OB08G26610, OB12G14450, OB09G16940, OB06G28560, OB09G12820, OB02G36190, OB05G25490, OB02G39840, OB01G18870, OB09G15520, OB08G21290, OB07G22960,
OB07G15960, OB08G30150, OB02G16370, OB09G21990, OB11G13070, OB07G11320, OB01G14260, OB02G13230, OB0055G10040, OB03G34720, OB06G27770, OB05G20110, OB07G10500, OB05G29560, OB04G17910, OB02G35110, OB04G27920, OB06G21800, OB07G31420, OB11G13220, OB06G24160, OB08G17760, OB05G31720, OB05G10480, OB06G31890,
OB10G11700, OB01G48800, OB12G12030, OB01G37400, OB02G37590, OB01G12210, OB02G45010, OB02G13760, OB08G14870, OB09G15760, OB02G25730, OB05G23770, OB03G21930, OB09G17580, OB05G23730, OB03G46190, OB08G22200, OB03G15000, OB05G26240, OB01G46900, OB04G18090, OB04G12620, OB05G24660, OB10G20800, OB10G15750,
OB05G34150, OB12G21720, OB06G17510, OB02G36510, OB03G29910, OB02G38600, OB01G52210, OB01G31900, OB02G14880, OB03G26480, OB09G27230, OB05G28760, OB04G12470, OB01G28660, OB07G23970, OB03G40180, OB06G18570, OB06G19050, OB12G12720, OB02G23990, OB06G18020, OB02G10280, OB10G23930, OB10G26880, OB08G27300,
OB08G12740, OB04G35430, OB03G20270, OB09G17430, OB10G18790, OB07G31880, EPlOBRG00000000588, OB08G14010, OB04G29050, OB04G17670, OB04G26040, OB09G17460, OB01G14040, OB08G22860, OB02G10630, OB10G26660, OB04G27760, OB03G21720, OB11G11000, OB12G17580, OB04G35080, OB02G44350, OB11G17970, OB01G36070, OB01G54500,
OB03G22890, OB06G13730, OB01G37390, OB07G17550, OB08G25990, OB07G29480, OB08G16470, OB01G10590, OB03G24080, OB04G28790, OB02G44200

Regulon: OB06G14850 targets
